Organism: Homo sapiens

Components:
DENND2C (DENN domain-containing protein 2C, UniProt Q68D51)
HID1 (Protein HID1, UniProt Q8IV36)

hu.MAP: huMAP3_11666.1
Evidence: machine learning method evidence used in automatic assertion (ECO:0008004)

Complex: Predicted complex DENND2C-HID1
Complex Portal accession: CPX-17530